L-histidine degradation into L-glutamate in Podilymbus podiceps

Class: Amino-acid degradation. Proteins placed by automatic annotation (unreviewed entries).

Sub-pathway: N-formimidoyl-L-glutamate from L-histidine
Step 3 of 3: imidazolonepropionase (EC 3.5.2.7). Genes: Amdhd1 (PODPOD_R09886, A0A7L0T4K8)
  4-imidazolone-5-propanoate + H2O = N-formimidoyl-L-glutamate [RHEA:23660]

Not placed at a step:
Other members. Genes: Ftcd (PODPOD_R11339, A0A7L0T5F9)
